EMBL GEMs Acetobacter papayae JCM 25143: Aromatic Compound degradation
Organism: Acetobacter papayae JCM 25143
4 reactions and 1 gene.
The model file names no subsystems; reactions are grouped by the subsystem or pathway that their identifiers have in BiGG, VMH, KEGG or MetaCyc, so a group may be only a fragment of its pathway.

reaction | equation | compartment | EC | gene rule | PMID
BSCT: Benzoylsuccinyl-CoA thiolase | CoA + 4 H+ + O-Succinylbenzoyl-CoA ⇌ Succinyl-CoA + Benzoyl-CoA | cytosol | - | - | -
SUCBZT1: Succinyl:benzoate CoA transferase | 4 H+ + Succinyl-CoA + Benzoate ⇌ Succinate + Benzoyl-CoA | cytosol | - | - | -
BZDH: Benzaldehyde dehydrogenase | H2O + NAD+ + Benzaldehyde → 2 H+ + NADH + Benzoate | cytosol | 1.2.1.29 | WP_051543024.1 | -
VNDH_2: VNDH 2 | H2O + NAD+ + 4-Hydroxybenzaldehyde → 4-Hydroxybenzoate + 2 H+ + NADH | cytosol | 1.2.1.64 | WP_051543024.1 | -